Organism: Beta vulgaris
Source: MapMan bin assignment (PLAZA 5.0)

Genes assigned to this bin (1):
- EL10Ac2g03793

MapMan bin: Protein translocation > peroxisome > importomer translocation system > receptor polyubiquitination system > component Pex10
Identifier: 23.4.1.4.2
Parent bin: Protein translocation > peroxisome > importomer translocation system > receptor polyubiquitination system
